L-isoleucine biosynthesis in Liquorilactobacillus sucicola DSM 21376 = JCM 15457

Class: Amino-acid biosynthesis. Proteins placed by automatic annotation (unreviewed entries).

Sub-pathway: 2-oxobutanoate from L-threonine
Step 1 of 1: threonine ammonia-lyase (EC 4.3.1.19). Genes: ilvA (FD15_GL000966, A0A023CYQ8)
  L-threonine = 2-oxobutanoate + NH4(+) [RHEA:22108]

Sub-pathway: L-isoleucine from 2-oxobutanoate
Step 1 of 4: acetolactate synthase (EC 2.2.1.6). Genes: FD15_GL000969 (A0A0R2E509)
  2 pyruvate + H(+) = (2S)-2-acetolactate + CO2 [RHEA:25249]
Step 2 of 4: ketol-acid reductoisomerase (NADP(+)) (EC 1.1.1.86); ketol-acid reductoisomerase [NAD(P)(+)] (EC 1.1.1.383). Genes: ilvC (FD15_GL000967, A0A0R2E4P0)
  (2R)-2,3-dihydroxy-3-methylbutanoate + NADP(+) = (2S)-2-acetolactate + NADPH + H(+) [RHEA:22068]
  (2R,3R)-2,3-dihydroxy-3-methylpentanoate + NADP(+) = (S)-2-ethyl-2-hydroxy-3-oxobutanoate + NADPH + H(+) [RHEA:13493]
Step 3 of 4: dihydroxy-acid dehydratase (EC 4.2.1.9). Genes: ilvD (FD15_GL000963, A0A023CY34)
  (2R,3R)-2,3-dihydroxy-3-methylpentanoate = (S)-3-methyl-2-oxopentanoate + H2O [RHEA:27694]
  (2R)-2,3-dihydroxy-3-methylbutanoate = 3-methyl-2-oxobutanoate + H2O [RHEA:24809]
Step 4 of 4: branched-chain-amino-acid transaminase (EC 2.6.1.42). Genes: FD15_GL000333 (A0A023CZW4)
  L-isoleucine + 2-oxoglutarate = (S)-3-methyl-2-oxopentanoate + L-glutamate [RHEA:24801]
  L-leucine + 2-oxoglutarate = 4-methyl-2-oxopentanoate + L-glutamate [RHEA:18321]
  L-valine + 2-oxoglutarate = 3-methyl-2-oxobutanoate + L-glutamate [RHEA:24813]
